XMP biosynthesis via salvage pathway in Photorhabdus temperata J3

Class: Purine metabolism. Proteins placed by automatic annotation (unreviewed entries).

Sub-pathway: XMP from xanthine
Step 1 of 1: xanthine phosphoribosyltransferase (EC 2.4.2.22); hypoxanthine phosphoribosyltransferase (EC 2.4.2.8). Genes: gpt (O185_10325, U7R0Z5)
  XMP + diphosphate = xanthine + 5-phospho-alpha-D-ribose 1-diphosphate [RHEA:10800]
  IMP + diphosphate = hypoxanthine + 5-phospho-alpha-D-ribose 1-diphosphate [RHEA:17973]
  GMP + diphosphate = guanine + 5-phospho-alpha-D-ribose 1-diphosphate [RHEA:25424]
